One subsystem of EMBL GEMs Bacillus drentensis FJAT 10044, a genome-scale metabolic model of Bacillus drentensis FJAT 10044: 3 reactions and 8 genes.
The model file names no subsystems; reactions are grouped by the subsystem or pathway that their identifiers have in BiGG, VMH, KEGG or MetaCyc, so a group may be only a fragment of its pathway.

reaction | equation | compartment | EC | gene rule | PMID
Acyl-CoA dehydrogenase (butanoyl-CoA) | Crotonoyl-CoA + H+ + NADH => Butanoyl-CoA + NAD+ | cytosol | 1.3.99.2 | A6753_RS01085 or A6753_RS01090 or A6753_RS11260 or A6753_RS18235 or A6753_RS23350 | -
Acyl-CoA dehydrogenase (hexanoyl-CoA) | H+ + Trans-Hex-2-enoyl-CoA + NADH => Hexanoyl-CoA (n-C6:0CoA) + NAD+ | cytosol | 1.3.1.44 | A6753_RS01085 or A6753_RS01090 | -
Fatty acid  CoA ligase  tetradecanoate | ATP + CoA + Tetradecanoate (n-C14:0) => AMP + Diphosphate + Tetradecanoyl-CoA (n-C14:0CoA) | cytosol | - | A6753_RS06275 or A6753_RS08190 or A6753_RS21605 | -

Genes: A6753_RS01085, A6753_RS01090, A6753_RS11260, A6753_RS18235, A6753_RS23350, A6753_RS06275, A6753_RS08190, A6753_RS21605

Subsystem: Fatty Acid Degradation